Murein Recycling in Amycolatopsis saalfeldensis DSM 44993
Subsystem of EMBL GEMs Amycolatopsis saalfeldensis DSM 44993, a genome-scale metabolic model of Amycolatopsis saalfeldensis DSM 44993. It holds 30 reactions and 19 genes.
The model file names no subsystems; reactions are grouped by the subsystem or pathway that their identifiers have in BiGG, VMH, KEGG or MetaCyc, so a group may be only a fragment of its pathway.

reaction | equation | compartment | EC | gene rule | PMID
D-alanine-D-alanine dipeptidase | D-Alanyl-D-alanine + H2O => 2 D-Alanine | cytosol | 3.4.13.22 | WP_091620302.1 or WP_091624040.1 | -
Murein D,D-endopeptidase (murein5px4p) (periplasm) | H2O + Two disacharide linked murein units, pentapeptide crosslinked tetrapeptide (A2pm->D-ala) (middle of chain) => Two linked disacharide pentapeptide and tetrapeptide murein units (uncrosslinked, middle of chain) | periplasm | - | WP_091617489.1 | -
Murein D,D-endopeptidase (murein4px4px4p) (periplasm) | H2O + Three disacharide linked murein units (tetrapeptide crosslinked tetrapeptide (A2pm->D-ala) & tetrapeptide corsslinked tetrapeptide (A2pm->D-ala)) (middle of chain) => Three disacharide linked murein units (tetrapeptide crosslinked tetrapeptide (A2pm->D-ala), one uncrosslinked tetrapaptide) (middle of chain) | periplasm | - | WP_091617489.1 | -
Murein lytic transglycosylase (murein4px4p4p) (periplasm) | Three disacharide linked murein units (tetrapeptide crosslinked tetrapeptide (A2pm->D-ala), one uncrosslinked tetrapaptide) (middle of chain) => N-Acetyl-D-glucosamine(anhydrous)N-Acetylmuramyl-tetrapeptide + Two disacharide linked murein units, tetrapeptide corsslinked tetrapeptide (A2pm->D-ala) (middle of chain) | periplasm | - | - | -
N-Acetyl-D-glucosamine(anhydrous)N-Acetylmuramyl-tetrapeptide amidase (periplasm) | N-Acetyl-D-glucosamine(anhydrous)N-Acetylmuramyl-tetrapeptide + H2O => L-alanine-D-glutamate-meso-2,6-diaminoheptanedioate-D-alanine + N-Acetyl-D-glucosamine(anhydrous)N-Acetylmuramic acid | periplasm | - | WP_091621665.1 | -
Tetrapeptide (LalaDgluMdapDala) transport via ABC system (periplasm) | ATP [cytosol] + H2O [cytosol] + L-alanine-D-glutamate-meso-2,6-diaminoheptanedioate-D-alanine [periplasm] => L-alanine-D-glutamate-meso-2,6-diaminoheptanedioate-D-alanine [cytosol] + ADP [cytosol] + H+ [cytosol] + Phosphate [cytosol] | several | - | WP_091612027.1 and WP_091612392.1 and WP_091612395.1 and WP_091614760.1 and WP_091627505.1 | -
Tetrapeptide L,D-carboxypeptidase | L-alanine-D-glutamate-meso-2,6-diaminoheptanedioate-D-alanine + H2O => L-alanine-D-glutamate-meso-2,6-diaminoheptanedioate + D-Alanine | cytosol | - | WP_091613838.1 | -
UDP-N-acetylmuramate:L-alanyl-gamma-D-glutamyl-meso-diaminopimelate ligase | L-alanine-D-glutamate-meso-2,6-diaminoheptanedioate + ATP + UDP-N-acetylmuramate => ADP + H+ + Phosphate + UDP-N-acetylmuramoyl-L-alanyl-D-gamma-glutamyl-meso-2,6-diaminopimelate | cytosol | - | - | -
GlcNAc-anhMurNAc transport in via proton symport (periplasm) | N-Acetyl-D-glucosamine(anhydrous)N-Acetylmuramic acid [periplasm] + H+ [periplasm] => N-Acetyl-D-glucosamine(anhydrous)N-Acetylmuramic acid [cytosol] + H+ [cytosol] | several | - | WP_091618066.1 | -
N-Acetyl-D-glucosamine(anhydrous)N-Acetylmuramyl beta -1,4-N-acetylglucosaminidase | N-Acetyl-D-glucosamine(anhydrous)N-Acetylmuramic acid + H2O => N-Acetyl-D-glucosamine + 1,6-anhydrous-N-Acetylmuramate | cytosol | - | WP_091612216.1 | -
N-acetylglucosamine kinase | N-Acetyl-D-glucosamine + ATP => N-Acetyl-D-glucosamine 6-phosphate + ADP + H+ | cytosol | 2.7.1.59 | - | -
1,6-anhydrous-N-Acetylmuramate kinase | 1,6-anhydrous-N-Acetylmuramate + ATP + H2O => N-acetylmuramate 6-phosphate + ADP + H+ | cytosol | - | WP_091623563.1 | -
GlcNAc-anhMurNAc tetrapeptide transport in via proton symport (periplasm) | N-Acetyl-D-glucosamine(anhydrous)N-Acetylmuramyl-tetrapeptide [periplasm] + H+ [periplasm] => N-Acetyl-D-glucosamine(anhydrous)N-Acetylmuramyl-tetrapeptide [cytosol] + H+ [cytosol] | several | - | WP_091618066.1 | -
N-Acetyl-D-glucosamine(anhydrous)N-Acetylmuramyl-tetrapeptide amidase | N-Acetyl-D-glucosamine(anhydrous)N-Acetylmuramyl-tetrapeptide + H2O => L-alanine-D-glutamate-meso-2,6-diaminoheptanedioate-D-alanine + N-Acetyl-D-glucosamine(anhydrous)N-Acetylmuramic acid | cytosol | - | WP_091621665.1 | -
N-Acetyl-D-glucosamine(anhydrous)N-Acetylmuramyl-tetrapeptide L,D-carboxypeptidase | N-Acetyl-D-glucosamine(anhydrous)N-Acetylmuramyl-tetrapeptide + H2O => D-Alanine + N-Acetyl-D-glucosamine(anhydrous)N-Acetylmuramyl-tripeptide | cytosol | - | WP_091613838.1 | -
N-Acetyl-D-glucosamine(anhydrous)N-Acetylmuramyl-tripeptide amidase | N-Acetyl-D-glucosamine(anhydrous)N-Acetylmuramyl-tripeptide + H2O => L-alanine-D-glutamate-meso-2,6-diaminoheptanedioate + N-Acetyl-D-glucosamine(anhydrous)N-Acetylmuramic acid | cytosol | - | WP_091621665.1 | -
N-Acetyl-D-glucosamine(anhydrous)N-Acetylmuramyl-tripeptide beta -1,4-N-acetylglucosaminidase | N-Acetyl-D-glucosamine(anhydrous)N-Acetylmuramyl-tripeptide + H2O => N-Acetyl-D-glucosamine + 1,6-anhydrous-N-Acetylmuramyl-tripeptide | cytosol | - | WP_091612216.1 | -
Anhydrous-N-Acetylmuramyl-tripeptide amidase | 1,6-anhydrous-N-Acetylmuramyl-tripeptide + H2O => L-alanine-D-glutamate-meso-2,6-diaminoheptanedioate + 1,6-anhydrous-N-Acetylmuramate | cytosol | - | WP_091621665.1 | -
N-Acetyl-D-glucosamine(anhydrous)N-Acetylmuramyl-tetrapeptide beta -1,4-N-acetylglucosaminidase | N-Acetyl-D-glucosamine(anhydrous)N-Acetylmuramyl-tetrapeptide + H2O => N-Acetyl-D-glucosamine + 1,6-anhydrous-N-Acetylmuramyl-tetrapeptide | cytosol | - | WP_091612216.1 | -
Anhydrous-N-Acetylmuramyl-tetrapeptide amidase | 1,6-anhydrous-N-Acetylmuramyl-tetrapeptide + H2O => L-alanine-D-glutamate-meso-2,6-diaminoheptanedioate-D-alanine + 1,6-anhydrous-N-Acetylmuramate | cytosol | - | WP_091621665.1 | -
Anhydrous-N-Acetylmuramyl-tetrapeptide L,D-carboxypeptidase | 1,6-anhydrous-N-Acetylmuramyl-tetrapeptide + H2O => D-Alanine + 1,6-anhydrous-N-Acetylmuramyl-tripeptide | cytosol | - | WP_091613838.1 | -
Murein D,D-endopeptidase (murein4px4p) (periplasm) | H2O + Two disacharide linked murein units, tetrapeptide corsslinked tetrapeptide (A2pm->D-ala) (middle of chain) => Two linked disacharide tetrapeptide murein units (uncrosslinked, middle of chain) | periplasm | - | WP_091617489.1 | -
Murein lytic transglycosylase (murein4p4p) (periplasm) | Two linked disacharide tetrapeptide murein units (uncrosslinked, middle of chain) => 2 N-Acetyl-D-glucosamine(anhydrous)N-Acetylmuramyl-tetrapeptide | periplasm | - | - | -
Murein L,D-endopeptidase (murein3px3p) (periplasm) | H2O + Two disacharide linked murein units, tripeptide crosslinked tripeptide (A2pm->A2pm) (middle of chain) => Two linked disacharide tripeptide murein units (uncrosslinked, middle of chain) | periplasm | - | WP_091617172.1 or WP_091621291.1 or WP_091626045.1 or WP_091626048.1 or WP_091628699.1 | -
Murein lytic transglycosylase (murein3p3p) (periplasm) | Two linked disacharide tripeptide murein units (uncrosslinked, middle of chain) => 2 N-Acetyl-D-glucosamine(anhydrous)N-Acetylmuramyl-tripeptide | periplasm | - | - | -
N-Acetyl-D-glucosamine(anhydrous)N-Acetylmuramyl-tripeptide amidase (periplasm) | N-Acetyl-D-glucosamine(anhydrous)N-Acetylmuramyl-tripeptide + H2O => L-alanine-D-glutamate-meso-2,6-diaminoheptanedioate + N-Acetyl-D-glucosamine(anhydrous)N-Acetylmuramic acid | periplasm | - | WP_091621665.1 | -
Tripeptide (LalaDgluMdap) transport via ABC system (periplasm) | ATP [cytosol] + H2O [cytosol] + L-alanine-D-glutamate-meso-2,6-diaminoheptanedioate [periplasm] => L-alanine-D-glutamate-meso-2,6-diaminoheptanedioate [cytosol] + ADP [cytosol] + H+ [cytosol] + Phosphate [cytosol] | several | - | WP_091612392.1 and WP_091612395.1 and WP_091614760.1 and WP_091619114.1 and WP_091627505.1 | -
GlcNAc-anhMurNAc tripeptide transport in via proton symport (periplasm) | N-Acetyl-D-glucosamine(anhydrous)N-Acetylmuramyl-tripeptide [periplasm] + H+ [periplasm] => N-Acetyl-D-glucosamine(anhydrous)N-Acetylmuramyl-tripeptide [cytosol] + H+ [cytosol] | several | - | WP_091618066.1 | -
Murein L,D-endopeptidase (murein5px3p) (periplasm) | H2O + Two disacharide linked murein units, pentapeptide corsslinked tripeptide (A2pm->A2pm) (middle of chain) => Two linked disacharide pentapeptide and tripeptide murein units (uncrosslinked, middle of chain) | periplasm | - | WP_091617172.1 or WP_091621291.1 or WP_091626045.1 or WP_091626048.1 or WP_091628699.1 | -
Murein lytic transglycosylase (murein4p3p) (periplasm) | Two linked disacharide tetrapeptide and tripeptide murein units (uncrosslinked, middle of chain) => N-Acetyl-D-glucosamine(anhydrous)N-Acetylmuramyl-tripeptide + N-Acetyl-D-glucosamine(anhydrous)N-Acetylmuramyl-tetrapeptide | periplasm | - | - | -

Genes: WP_091612392.1, WP_091612395.1, WP_091614760.1, WP_091619114.1, WP_091627505.1, WP_091613838.1, WP_091612027.1, WP_091621665.1, WP_091612216.1, WP_091618066.1, WP_091620302.1, WP_091624040.1, WP_091623563.1, WP_091617489.1, WP_091617172.1, WP_091621291.1, WP_091626045.1, WP_091626048.1, WP_091628699.1